Vitamin B6 metabolism in Intestinimonas gabonensis
Subsystem of 1702285.3 (emmamglass/ProbioticsAndWomensHealth), a genome-scale metabolic model of Intestinimonas gabonensis. It holds 7 reactions and 7 genes.
The model file names no subsystems; reactions are grouped by the subsystem or pathway that their identifiers have in BiGG, VMH, KEGG or MetaCyc, so a group may be only a fragment of its pathway.
Gene identifiers with a prefix, such as fpla:A4U99_03605, appear to be sequence matches in KEGG and can belong to other species.

1. O-Phospho-4-hydroxy-L-threonine:2-oxoglutarate aminotransferase (rxn03445_c), EC 2.6.1.52
   4-(Phosphonooxy)-threonine + 2-Oxoglutarate <=> 2-Oxo-3-hydroxy-4-phosphobutanoate + L-Glutamate  (cytosol)
   Genes: fpla:A4U99_03605

2. Rxnbwi-11.D (rxn38691_c), EC 2.7.1.35
   Pyridoxal + ATP <=> Pyridoxal phosphate + ADP + H+  (cytosol)
   Genes: fpla:A4U99_15070

3. 2.7.1.35 (Plastidal) (rxn38692_c), EC 2.7.1.-
   Pyridoxol + ATP <=> Pyridoxine phosphate + ADP + H+  (cytosol)
   Genes: fpla:A4U99_15070

4. 2.7.1.35 (Plastidal) (rxn38694_c)
   PM + ATP <=> Pyridoxamine phosphate + ADP + H+  (cytosol)
   Genes: fpla:A4U99_15070

5. O-Phospho-4-hydroxy-L-threonine phospho-lyase (adding water) (rxn03446_c), EC 4.2.3.1
   H2O + 4-(Phosphonooxy)-threonine => 4-Hydroxy-L-threonine + Phosphate  (cytosol)
   Genes: fpla:A4U99_09000 or gfe:Gferi_07490 or ibu:IB211_03347

6. NAD-dependent threonine 4-phosphate dehydrogenase (rxn03951_c), EC 1.1.1.262
   NAD + 4-(Phosphonooxy)-threonine <=> 2-Amino-3-oxo-4-phosphonooxybutyrate + NADH + H+  (cytosol)
   Genes: del:DelCs14_4721 or rhj:HZY79_12550

7. rxn05116 (rxn05116_c)
   H+ + 2-Amino-3-oxo-4-phosphonooxybutyrate => 3-Amino-2-oxopropyl phosphate + CO2  (cytosol)
   Genes: del:DelCs14_4721 or rhj:HZY79_12550